Isopentenyl diphosphate biosynthesis via DXP pathway in Malus domestica

Class: Isoprenoid biosynthesis. Proteins placed by automatic annotation (unreviewed entries).

Sub-pathway: isopentenyl diphosphate from 1-deoxy-D-xylulose 5-phosphate
Step 1 of 6: 1-deoxy-D-xylulose-5-phosphate reductoisomerase (EC 1.1.1.267). Genes: DVH24_039601 (A0A498I379), DVH24_008731 (A0A498JMX5)
  2-C-methyl-D-erythritol 4-phosphate + NADP(+) = 1-deoxy-D-xylulose 5-phosphate + NADPH + H(+) [RHEA:13717]
Step 4 of 6: 2-C-methyl-D-erythritol 2,4-cyclodiphosphate synthase (EC 4.6.1.12). Genes: DVH24_019961 (A0A498I7J8), DVH24_008122 (A0A498JPV7)
  4-CDP-2-C-methyl-D-erythritol 2-phosphate = 2-C-methyl-D-erythritol 2,4-cyclic diphosphate + CMP [RHEA:23864]

Not placed at a step:
Other members. Genes: DVH24_016246 (A0A498HT30), DVH24_033078 (A0A498JEM2)
